# Glycerolipid metabolism - Conexibacter woesei
KEGG pathway cwo00561
Organism: Conexibacter woesei (Prokaryotes > Bacteria > Actinomycetota > Conexibacter)
The steps and any description are KEGG's general ones. This genome's genes are matched to them by orthology.
Class: Metabolism > Lipid metabolism

## Acylglycerol degradation (module M00098, partly present)
1) Triacylglycerol => 1,2-Diacyl-sn-glycerol. Triacylglycerol + H2O <=> 1,2-Diacyl-sn-glycerol + Fatty acid (R02250, EC 3.1.1.3). Catalysed by triacylglycerol lipase: Cwoe_0516, Cwoe_3906.
2) 1,2-Diacyl-sn-glycerol => 1-Acylglycerol. 1,2-Diacyl-sn-glycerol + H2O <=> 1-Acylglycerol + Fatty acid (R02687, EC 3.1.1.3). Catalysed by triacylglycerol lipase: Cwoe_0516, Cwoe_3906.
3) 1-Acylglycerol => Glycerol. Reaction R01351. No gene is listed for this step.

## Further reactions
- 1-Acyl-sn-glycerol 3-phosphate => Phosphatidate. Phosphatidate + CoA <=> 1-Acyl-sn-glycerol 3-phosphate + Acyl-CoA (R02241, EC 2.3.1.51). Catalysed by 1-acyl-sn-glycerol-3-phosphate acyltransferase: Cwoe_1579, Cwoe_3150.
- 1,2-Diacyl-sn-glycerol => Triacylglycerol. Triacylglycerol + CoA <=> 1,2-Diacyl-sn-glycerol + Acyl-CoA (R02251, EC 2.3.1.20). Catalysed by wax synthase / diacylglycerol O-acyltransferase: Cwoe_3478, Cwoe_1834, Cwoe_3296.
- Glycerol => sn-Glycerol 3-phosphate. ATP + Glycerol <=> ADP + sn-Glycerol 3-phosphate (R00847, EC 2.7.1.30). Catalysed by glycerol kinase: Cwoe_3917.
- Digalactosyl-diacylglycerol => 1,2-Diacyl-3-beta-D-galactosyl-sn-glycerol. Digalactosyl-diacylglycerol + H2O <=> 1,2-Diacyl-3-beta-D-galactosyl-sn-glycerol + D-Galactose (R04470, EC 3.2.1.22). Catalysed by alpha-galactosidase: Cwoe_4885, Cwoe_5795, Cwoe_3958.
- Glycerone => Glycerone phosphate. Phosphoenolpyruvate + Glycerone <=> Pyruvate + Glycerone phosphate (R01012, EC 2.7.1.121). Catalysed by phosphoenolpyruvate---glycerone phosphotransferase subunit DhaK: Cwoe_3126, Cwoe_0620, Cwoe_3915; phosphoenolpyruvate---glycerone phosphotransferase subunit DhaL: Cwoe_3125, Cwoe_3916, Cwoe_0619.
- D-Glyceraldehyde <=> D-Glycerate. D-Glyceraldehyde + NAD+ + H2O <=> D-Glycerate + NADH + H+ (R01752, EC 1.2.1.3). Catalysed by aldehyde dehydrogenase (NAD+): Cwoe_1420.
- D-Glycerate => 2-Phospho-D-glycerate. D-Glycerate + ATP <=> 2-Phospho-D-glycerate + ADP (R08572, EC 2.7.1.165). Catalysed by glycerate 2-kinase: Cwoe_5019, Cwoe_5564.
- Acyl-[acyl-carrier protein] => Acyl phosphate. Acyl-[acyl-carrier protein] + Orthophosphate <=> Acyl phosphate + Acyl-carrier protein (R12240, EC 2.3.1.274). Catalysed by phosphate acyltransferase: Cwoe_3691.
